Organism: Symbiobacterium thermophilum IAM 14863, genome GCF_000009905.1 (Clostridia); 32 of 67 orthologous groups of one pathway present.

- DusA, tRNA-dihydrouridine synthase (COG0042; EC 1.3.1.91): STH_RS15695 (WP_273381093.1, 342 aa)
  (1) 5,6-dihydrouridine(20) in tRNA + NADP(+) = uridine(20) in tRNA + NADPH + H(+). (2) 5,6-dihydrouridine(20) in tRNA + NAD(+) = uridine(20) in tRNA + NADH + H(+)
- MiaA, tRNA A37 N6-isopentenylltransferase MiaA (COG0324; EC 2.5.1.75): STH_RS08795 (WP_011195875.1, 319 aa)
  adenosine(37) in tRNA + dimethylallyl diphosphate = N(6)-dimethylallyladenosine(37) in tRNA + diphosphate
- MiaB, tRNA A37 methylthiotransferase MiaB (COG0621; EC 2.8.4.3): STH_RS08230 (WP_011195762.1, 485 aa), STH_RS08850 (WP_242654608.1, 467 aa)
  N(6)-dimethylallyladenosine(37) in tRNA + (sulfur carrier)-SH + AH2 + 2 S-adenosyl-L-methionine = 2-methylsulfanyl-N(6)-dimethylallyladenosine(37) in tRNA + (sulfur carrier)-H + 5'-deoxyadenosine + L-methionine + A + S-adenosyl-L-homocysteine + 2 H(+)
- TsaB, tRNA A37 threonylcarbamoyladenosine modification protein TsaB (COG1214): STH_RS14550 (WP_011197041.1, 233 aa)
- TsaC, tRNA A37 threonylcarbamoyladenosine synthetase subunit TsaC/SUA5/YrdC (COG0009; EC 2.7.7.87): STH_RS00420 (WP_197525190.1, 353 aa)
  L-threonine + hydrogencarbonate + ATP = L-threonylcarbamoyladenylate + diphosphate + H2O
- TsaD, tRNA A37 threonylcarbamoyltransferase TsaD (COG0533; EC 2.3.1.234): STH_RS09290 (WP_011195976.1, 320 aa), STH_RS14530 (WP_011197038.1, 341 aa)
  L-threonylcarbamoyladenylate + adenosine(37) in tRNA = N(6)-L-threonylcarbamoyladenosine(37) in tRNA + AMP + H(+)
- TsaE, tRNA A37 threonylcarbamoyladenosine biosynthesis protein TsaE (COG0802): STH_RS14555 (WP_011197042.1, 157 aa)
- Trm11, tRNA G10 N-methylase Trm11 (COG1041; EC 2.1.1.214): STH_RS11275 (WP_043713946.1, 364 aa)
  guanosine(10) in tRNA + S-adenosyl-L-methionine = N(2)-methylguanosine(10) in tRNA + S-adenosyl-L-homocysteine + H(+)
- TrmD, tRNA G37 N-methylase TrmD (COG0336; EC 2.1.1.228): STH_RS07420 (WP_011195600.1, 247 aa)
  guanosine(37) in tRNA + S-adenosyl-L-methionine = N(1)-methylguanosine(37) in tRNA + S-adenosyl-L-homocysteine + H(+)
- MnmA, tRNA U34 2-thiouridine synthase MnmA/TrmU, contains the PP-loop ATPase domain (COG0482; EC 2.8.1.13): STH_RS11910 (WP_043715821.1, 359 aa)
  S-sulfanyl-L-cysteinyl-[protein] + uridine(34) in tRNA + AH2 + ATP = 2-thiouridine(34) in tRNA + L-cysteinyl-[protein] + A + AMP + diphosphate + H(+)
- MnmE, tRNA U34 5-carboxymethylaminomethyl modifying GTPase MnmE/TrmE (COG0486): STH_RS16615 (WP_011197447.1, 457 aa)
- MnmG, tRNA U34 5-carboxymethylaminomethyl modifying enzyme MnmG/GidA (COG0445): STH_RS16610 (WP_011197446.1, 630 aa)
- PcnB, tRNA nucleotidyltransferase/poly(A) polymerase (COG0617; EC 2.7.7.72): STH_RS05390 (WP_011195186.1, 457 aa), STH_RS09080 (WP_043713847.1, 877 aa)
  a tRNA precursor + 2 CTP + ATP = a tRNA with a 3' CCA end + 3 diphosphate
- QueA, S-adenosylmethionine:tRNA-ribosyltransferase-isomerase (queuine synthetase) (COG0809; EC 2.4.99.17): STH_RS05940 (WP_011195296.1, 341 aa)
  7-aminomethyl-7-carbaguanosine(34) in tRNA + S-adenosyl-L-methionine = epoxyqueuosine(34) in tRNA + adenine + L-methionine + 2 H(+)
- QueG, Epoxyqueuosine reductase QueG (queuosine biosynthesis) (COG1600; EC 1.17.99.6): STH_RS10795 (WP_011196277.1, 387 aa)
  epoxyqueuosine(34) in tRNA + AH2 = queuosine(34) in tRNA + A + H2O
- SpoU, tRNA G18 (ribose-2'-O)-methylase SpoU (COG0566; EC 2.1.1.34): STH_RS05600 (WP_011195229.1, 273 aa), STH_RS15480 (WP_011197229.1, 246 aa)
  guanosine(18) in tRNA + S-adenosyl-L-methionine = 2'-O-methylguanosine(18) in tRNA + S-adenosyl-L-homocysteine + H(+)
- TadA, tRNA(Arg) A34 adenosine deaminase TadA (COG0590; EC 3.5.4.33): STH_RS00060 (WP_011194146.1, 152 aa)
  adenosine(34) in tRNA + H2O + H(+) = inosine(34) in tRNA + NH4(+)
- RluF, tRNA(Tyr)-35 pseudouridylate synthase RluF (COG1187): STH_RS07700 (WP_050742169.1, 254 aa), STH_RS08970 (WP_011195911.1, 254 aa)
- Tgt, Queuine/archaeosine tRNA-ribosyltransferase (COG0343; EC 2.4.2.29): STH_RS05945 (WP_011195297.1, 400 aa)
  7-aminomethyl-7-carbaguanine + guanosine(34) in tRNA = 7-aminomethyl-7-carbaguanosine(34) in tRNA + guanine
- TilS, tRNA(Ile)-lysidine synthase TilS/MesJ or tRNA-C32 2-thiocytidine synthase TtcA (COG0037; EC 6.3.4.19;EC 2.8.1.-): STH_RS19830 (WP_011197312.1, 482 aa)
  cytidine(34) in tRNA(Ile2) + L-lysine + ATP = lysidine(34) in tRNA(Ile2) + AMP + diphosphate + H(+)
- Trm4, tRNA-C34 or C48 C5-methylase Trm4/Trm9 (COG0144; EC:2.1.1.229;EC 2.1.1.-): STH_RS04310 (WP_242654572.1, 484 aa), STH_RS06835 (WP_011195479.1, 459 aa)
  5-(carboxymethyl)uridine(34) in tRNA + S-adenosyl-L-methionine = 5-(2-methoxy-2-oxoethyl)uridine(34) in tRNA + S-adenosyl-L-homocysteine
- TrmA, tRNA/tmRNA/rRNA uracil-C5-methylase, TrmA/RlmC/RlmD family (COG2265; EC 2.1.1.35;EC 2.1.1.189;EC 2.1.1.190): STH_RS14015 (WP_011196937.1, 459 aa)
  uridine(54) in tRNA + S-adenosyl-L-methionine = 5-methyluridine(54) in tRNA + S-adenosyl-L-homocysteine + H(+); uridine(747) in 23S rRNA + S-adenosyl-L-methionine = 5-methyluridine(747) in 23S rRNA + S-adenosyl-L-homocysteine + H(+); uridine(1939) in 23S rRNA + S-adenosyl-L-methionine = 5-methyluridine(1939) in 23S rRNA + S-adenosyl-L-homocysteine + H(+)
- TrmFO, Folate-dependent tRNA-U54 methylase TrmFO/GidA (COG1206; EC 2.1.1.74): STH_RS07480 (WP_011195612.1, 447 aa)
  (1) uridine(54) in tRNA + (6R)-5,10-methylene-5,6,7,8-tetrahydrofolate + NADH + H(+) = 5-methyluridine(54) in tRNA + (6S)-5,6,7,8-tetrahydrofolate + NAD(+). (2) uridine(54) in tRNA + (6R)-5,10-methylene-5,6,7,8-tetrahydrofolate + NADPH + H(+) = 5-methyluridine(54) in tRNA + (6S)-5,6,7,8-tetrahydrofolate + NADP(+)
- TrmJ, tRNA-C32,U32 (ribose-2'-O)-methylase TrmJ or a related methyltransferase (COG0565; EC 2.1.1.200): STH_RS17150 (WP_011195736.1, 257 aa)
  (1) cytidine(32) in tRNA + S-adenosyl-L-methionine = 2'-O-methylcytidine(32) in tRNA + S-adenosyl-L-homocysteine + H(+). (2) uridine(32) in tRNA + S-adenosyl-L-methionine = 2'-O-methyluridine(32) in tRNA + S-adenosyl-L-homocysteine + H(+)
- Dcm, tRNA-C38 C5-methylase DNMT2/TRDMT1 (COG0270; EC 2.1.1.204): STH_RS06650 (WP_043713651.1, 494 aa)
  cytidine(38) in tRNA + S-adenosyl-L-methionine = 5-methylcytidine(38) in tRNA + S-adenosyl-L-homocysteine + H(+)
- TapT, tRNA-U47 aminocarboxypropyltransferase TapT (COG1187; EC:2.5.1.25): STH_RS07700 (WP_050742169.1, 254 aa), STH_RS08970 (WP_011195911.1, 254 aa)
  a uridine in tRNA + S-adenosyl-L-methionine = a 3-[(3S)-3-amino-3-carboxypropyl]uridine in tRNA + S-methyl-5'-thioadenosine + H(+)
- TrmK, tRNA-A22 N1-methylase (COG2384; EC 2.1.1.217): STH_RS03075 (WP_011194730.1, 231 aa)
  adenosine(22) in tRNA + S-adenosyl-L-methionine = N(1)-methyladenosine(22) in tRNA + S-adenosyl-L-homocysteine + H(+)
- TrmN6, tRNA1(Val) A37 N6-methylase TrmN6 (COG4123; EC 2.1.1.223): STH_RS16035 (WP_043714395.1, 532 aa)
  adenosine(37) in tRNA1(Val) + S-adenosyl-L-methionine = N(6)-methyladenosine(37) in tRNA1(Val) + S-adenosyl-L-homocysteine + H(+)
- Trm14, tRNA-G6 N2-methylase Trm14 (COG0116; EC 2.1.1.256): STH_RS11975 (WP_011196525.1, 415 aa)
  guanosine(6) in tRNA + S-adenosyl-L-methionine = N(2)-methylguanosine(6) in tRNA + S-adenosyl-L-homocysteine + H(+)
- TruA, tRNA-U38,U39,U40 pseudouridine synthase TruA (COG0101; EC 5.4.99.12): STH_RS15120 (WP_011197157.1, 267 aa)
  uridine(38/39/40) in tRNA = pseudouridine(38/39/40) in tRNA
- TruB, tRNA-U55 pseudouridine synthase TruB (COG0130; EC 5.4.99.25): STH_RS07690 (WP_011195655.1, 299 aa)
  uridine(55) in tRNA = pseudouridine(55) in tRNA
- TruD, tRNA(Glu) U13 pseudouridine synthase TruD (COG0585; EC 5.4.99.27): STH_RS04940 (WP_011195096.1, 384 aa)
  uridine(13) in tRNA = pseudouridine(13) in tRNA
Not found in this genome: MiaE (COG4445), TcdA (COG1179), Bud32 (COG3642), Pcc1 (COG2892), TrmB (COG0220), MnmC (COG4121), QueC (COG0603), QueD (COG0720), QueE (COG0602), QueFC (COG0780), CCA1 (COG1746), Cgi121 (COG1617), Gcd14 (COG2519), Pus10 (COG1258), SEN2 (COG1676), SelU (COG2603), Tan1 (COG1818), Thg1 (COG4021), TiaS (COG1571), TmcA (COG1444), TmcAL (COG1323), Trl1 (COG5324), Trm5 (COG2520), Trm7 (COG0293), CmoB (COG0500), CmoM (COG2227), TrmL (COG0219), TrmO (COG1720), TrmR (COG4122), TrmY (COG1901), Trm1 (COG1867), Trm10 (COG2419), Tyw1 (COG0731), Tyw3 (COG1590),  (COG2117)

Pathway or system: tRNA modification.
